One subsystem of EMBL GEMs Bacillus litoralis C44, a genome-scale metabolic model of Bacillus litoralis C44: 108 reactions and 68 genes.
The model file names no subsystems; reactions are grouped by the subsystem or pathway that their identifiers have in BiGG, VMH, KEGG or MetaCyc, so a group may be only a fragment of its pathway.

1. 1,2 diacylglycerol transport via flipping (periplasm to cytoplasm, n-C14:0)
   1,2-Diacyl-sn-glycerol (ditetradecanoyl, n-C14:0) [periplasm] -> 1,2-Diacyl-sn-glycerol (ditetradecanoyl, n-C14:0) [cytosol]

2. 1,2 diacylglycerol transport via flipping (periplasm to cytoplasm, n-C14:1)
   1,2-Diacyl-sn-glycerol (ditetradec-7-enoyl, n-C14:1) [periplasm] -> 1,2-Diacyl-sn-glycerol (ditetradec-7-enoyl, n-C14:1) [cytosol]

3. 1,2 diacylglycerol transport via flipping (periplasm to cytoplasm, n-C16:1)
   1,2-Diacyl-sn-glycerol (dihexadec-9-enoyl, n-C16:1) [periplasm] -> 1,2-Diacyl-sn-glycerol (dihexadec-9-enoyl, n-C16:1) [cytosol]

4. 2DHGLCNkt tpp
   H+ [periplasm] + 2-Dehydro-D-gluconate [periplasm] -> H+ [cytosol] + 2-Dehydro-D-gluconate [cytosol]
   Genes: WP_066325446.1

5. 3,4DHBZ1t LPAREN pp RPAREN
   H+ [periplasm] + 3,4-Dihydroxybenzoate [periplasm] <-> H+ [cytosol] + 3,4-Dihydroxybenzoate [cytosol]

6. H+/Isovalerate symport (periplasm)
   H+ [periplasm] + 3-Methylbutanoic acid [periplasm] -> H+ [cytosol] + 3-Methylbutanoic acid [cytosol]
   Genes: WP_066328668.1

7. Na+/Isovalerate symport (periplasm)
   Sodium [periplasm] + 3-Methylbutanoic acid [periplasm] -> Sodium [cytosol] + 3-Methylbutanoic acid [cytosol]
   Genes: WP_066328668.1

8. 4-hydroxybenzoaldehyde transport in via proton symport  (periplasm)
   H+ [periplasm] + 4-Hydroxybenzaldehyde [periplasm] -> H+ [cytosol] + 4-Hydroxybenzaldehyde [cytosol]

9. 4 hydroxyphenylacetate transport in via proton symport periplasm
   H+ [periplasm] + 4-Hydroxyphenylacetate [periplasm] -> H+ [cytosol] + 4-Hydroxyphenylacetate [cytosol]
   Genes: WP_066336619.1

10. Acetate reversible transport via proton symport (periplasm)
   Acetate [periplasm] + H+ [periplasm] <-> Acetate [cytosol] + H+ [cytosol]
   Genes: WP_066328668.1

11. Na+/Acetate symport (periplasm)
   Acetate [periplasm] + Sodium [periplasm] <-> Acetate [cytosol] + Sodium [cytosol]
   Genes: WP_066328668.1

12. Adenosine transport in via proton symport (periplasm)
   Adenosine [periplasm] + H+ [periplasm] <-> Adenosine [cytosol] + H+ [cytosol]
   Genes: WP_066329144.1

13. D-alanyl-D-alanine (DalaDala) transport via ABC system (periplasm)
   ATP [cytosol] + H2O [cytosol] + D-Alanyl-D-alanine [periplasm] -> ADP [cytosol] + D-Alanyl-D-alanine [cytosol] + H+ [cytosol] + Phosphate [cytosol]
   Genes: (WP_066335244.1 and WP_066335254.1 and WP_066335262.1 and WP_066335525.1 and WP_066337126.1) or (WP_066335244.1 and WP_066335254.1 and WP_066335262.1 and WP_066335525.1 and WP_066341084.1)

14. L-arginine transport via ABC system (periplasm), EC 3.6.3.21
   ATP [cytosol] + H2O [cytosol] + L-Arginine [periplasm] -> ADP [cytosol] + L-Arginine [cytosol] + H+ [cytosol] + Phosphate [cytosol]
   Genes: WP_066324253.1 and WP_066328057.1

15. Aspartate transport via proton symport (2 H) (periplasm)
   L-Aspartate [periplasm] + 2 H+ [periplasm] -> L-Aspartate [cytosol] + 2 H+ [cytosol]
   Genes: WP_066340321.1

16. L-aspartate transport in via proton symport (periplasm)
   L-Aspartate [periplasm] + H+ [periplasm] -> L-Aspartate [cytosol] + H+ [cytosol]
   Genes: WP_066323988.1

17. Butanesulfonate transport via ABC system (periplasm)
   ATP [cytosol] + H2O [cytosol] + Butanesulfonate [periplasm] -> ADP [cytosol] + Butanesulfonate [cytosol] + H+ [cytosol] + Phosphate [cytosol]
   Genes: WP_066323570.1 and WP_066323573.1 and WP_066323580.1

18. Butyrate transport via proton symport, reversible (periplasm)
   Butyrate (n-C4:0) [periplasm] + H+ [periplasm] <-> Butyrate (n-C4:0) [cytosol] + H+ [cytosol]
   Genes: WP_066328668.1

19. Butyrate transport via sodium symport (periplasm)
   Butyrate (n-C4:0) [periplasm] + Sodium [periplasm] -> Butyrate (n-C4:0) [cytosol] + Sodium [cytosol]
   Genes: WP_066328668.1

20. Benzaldehyde transport in via proton symport (periplasm)
   H+ [periplasm] + Benzaldehyde [periplasm] -> H+ [cytosol] + Benzaldehyde [cytosol]

21. Benzoate transport in via proton symport (periplasm)
   H+ [periplasm] + Benzoate [periplasm] -> H+ [cytosol] + Benzoate [cytosol]
   Genes: WP_066338216.1

22. Cellobiose transport via PEPPyr PTS
   Phosphoenolpyruvate [cytosol] + Cellobiose [extracellular space] -> Pyruvate [cytosol] + 6pgg c [cytosol]

23. Pyruvate reversible transport via proton symport (periplasm)
   H+ [periplasm] + Pyruvate [periplasm] <-> H+ [cytosol] + Pyruvate [cytosol]
   Genes: WP_066328668.1

24. L-Cysteinylglycine (Cys-Gly) transport via ABC system (periplasm)
   ATP [cytosol] + H2O [cytosol] + Cys-Gly [periplasm] -> ADP [cytosol] + Cys-Gly [cytosol] + H+ [cytosol] + Phosphate [cytosol]
   Genes: (WP_066335244.1 and WP_066335254.1 and WP_066335262.1 and WP_066335525.1 and WP_066337126.1) or (WP_066335244.1 and WP_066335254.1 and WP_066335262.1 and WP_066335525.1 and WP_066341084.1)

25. CITt kt
   Citrate [periplasm] + H+ [periplasm] -> Citrate [cytosol] + H+ [cytosol]
   Genes: WP_066324308.1 or WP_066330686.1

26. CO2 transporter via diffusion (periplasm)
   CO2 [periplasm] <-> CO2 [cytosol]
   Genes: none (spontaneous)

27. L-cysteine export via facilitated transport
   L-Cysteine [cytosol] -> L-Cysteine [periplasm]
   Genes: WP_066329047.1 or WP_066335670.1 or WP_066338816.1

28. Cytidine transport in via proton symport (periplasm)
   Cytidine [periplasm] + H+ [periplasm] <-> Cytidine [cytosol] + H+ [cytosol]
   Genes: WP_066329144.1

29. D-arabinose transport via proton antiport (periplasm)
   H+ [periplasm] + D Arabinose [cytosol] -> H+ [cytosol] + D Arabinose [periplasm]
   Genes: WP_066327981.1 or WP_066337383.1

30. Ethanesulfonate transport via ABC system (periplasm)
   ATP [cytosol] + H2O [cytosol] + Ethanesulfonate [periplasm] -> ADP [cytosol] + Ethanesulfonate [cytosol] + H+ [cytosol] + Phosphate [cytosol]
   Genes: WP_066323570.1 and WP_066323573.1 and WP_066323580.1

31. Ethanol reversible transport via diffusion (periplasm)
   Ethanol [periplasm] <-> Ethanol [cytosol]
   Genes: none (spontaneous)

32. Fumarate transport via proton symport (2 H) (periplasm)
   Fumarate [periplasm] + 2 H+ [periplasm] -> Fumarate [cytosol] + 2 H+ [cytosol]
   Genes: WP_066340321.1

33. Succinate:fumarate antiporter (periplasm)
   Succinate [cytosol] + Fumarate [periplasm] <-> Fumarate [cytosol] + Succinate [periplasm]

34. Succinate transport via proton symport (2 H) (periplasm)
   2 H+ [periplasm] + Succinate [periplasm] -> 2 H+ [cytosol] + Succinate [cytosol]
   Genes: WP_066340321.1

35. Sn-glycerol-3-phosphoglycerol transport via ABC system (periplasm)
   ATP [cytosol] + H2O [cytosol] + Glycerophosphoglycerol [periplasm] -> ADP [cytosol] + Glycerophosphoglycerol [cytosol] + H+ [cytosol] + Phosphate [cytosol]

36. D-galactose transport via ABC system (periplasm), EC 3.6.3.17
   ATP [cytosol] + H2O [cytosol] + D-Galactose [periplasm] -> ADP [cytosol] + D-Galactose [cytosol] + H+ [cytosol] + Phosphate [cytosol]
   Genes: WP_066324402.1 and WP_066324406.1 and WP_066324414.1 and WP_066324416.1

37. L-galactonate transport via proton symport (periplasm)
   L-Galactonate [periplasm] + H+ [periplasm] -> L-Galactonate [cytosol] + H+ [cytosol]
   Genes: WP_066339270.1

38. D-gluconate transport via proton symport, reversible (periplasm)
   D-Gluconate [periplasm] + H+ [periplasm] <-> D-Gluconate [cytosol] + H+ [cytosol]
   Genes: WP_066329216.1 or WP_066339505.1

39. L-glutamate transport via proton symport, reversible (periplasm)
   L-Glutamate [periplasm] + H+ [periplasm] <-> L-Glutamate [cytosol] + H+ [cytosol]
   Genes: WP_066323988.1

40. Glycerol-3-phosphate : phosphate antiporter (periplasm)
   Phosphate [cytosol] + Glycerol 3-phosphate [periplasm] -> Glycerol 3-phosphate [cytosol] + Phosphate [periplasm]

41. Glutathione export via ABC system (cytoplasm to periplasm)
   ATP [cytosol] + Reduced glutathione [cytosol] + H2O [cytosol] -> ADP [cytosol] + H+ [cytosol] + Phosphate [cytosol] + Reduced glutathione [periplasm]
   Genes: WP_066338443.1

42. H2O transport via diffusion (periplasm)
   H2O [periplasm] <-> H2O [cytosol]
   Genes: none (spontaneous)

43. Hydrogen transport diffusion (periplasm)
   H2 [periplasm] <-> H2 [cytosol]
   Genes: none (spontaneous)

44. L-histidine transport via ABC system (periplasm), EC 3.6.3.21
   ATP [cytosol] + H2O [cytosol] + L-Histidine [periplasm] -> ADP [cytosol] + H+ [cytosol] + L-Histidine [cytosol] + Phosphate [cytosol]
   Genes: WP_066324253.1 and WP_066328057.1

45. L-histidine reversible transport via proton symport (periplasm)
   H+ [periplasm] + L-Histidine [periplasm] <-> H+ [cytosol] + L-Histidine [cytosol]
   Genes: WP_066325331.1

46. ICITt kt
   H+ [periplasm] + Isocitrate [periplasm] <-> H+ [cytosol] + Isocitrate [cytosol]
   Genes: WP_066324308.1 or WP_066330686.1

47. Na+/myo-inositol symporter (periplasm)
   Myo-Inositol [periplasm] + Sodium [periplasm] -> Myo-Inositol [cytosol] + Sodium [cytosol]
   Genes: WP_066328734.1

48. Inosine transport in via proton symport (periplasm)
   H+ [periplasm] + Inosine [periplasm] <-> H+ [cytosol] + Inosine [cytosol]
   Genes: WP_066329144.1

49. Isethionate transport via ABC system (periplasm)
   ATP [cytosol] + H2O [cytosol] + Isethionic acid [periplasm] -> ADP [cytosol] + H+ [cytosol] + Isethionic acid [cytosol] + Phosphate [cytosol]
   Genes: WP_066323570.1 and WP_066323573.1 and WP_066323580.1

50. L-alanyl-L-glutamate transport in via proton symport (periplasm)
   L-alanine-L-glutamate [periplasm] + H+ [periplasm] -> L-alanine-L-glutamate [cytosol] + H+ [cytosol]
   Genes: WP_066338478.1

51. Lactose transport via proton aniport (periplasm)
   Lactose [cytosol] + H+ [periplasm] -> H+ [cytosol] + Lactose [periplasm]
   Genes: WP_066327981.1 or WP_066332844.1

52. L-cysteate transport via ABC system (periplasm)
   ATP [cytosol] + H2O [cytosol] + L-Cysteate [periplasm] -> ADP [cytosol] + H+ [cytosol] + Phosphate [cytosol] + L-Cysteate [cytosol]
   Genes: WP_066323570.1 and WP_066323573.1 and WP_066323580.1

53. L-lysine transport via ABC system (periplasm), EC 3.6.3.21
   ATP [cytosol] + H2O [cytosol] + L-Lysine [periplasm] -> ADP [cytosol] + H+ [cytosol] + L-Lysine [cytosol] + Phosphate [cytosol]
   Genes: WP_066324253.1 and WP_066328057.1

54. Malate transport via proton symport (2 H) (periplasm)
   2 H+ [periplasm] + L-Malate [periplasm] -> 2 H+ [cytosol] + L-Malate [cytosol]
   Genes: WP_066340321.1

55. Methanol reversible transport via diffusion (periplasm)
   Methanol [periplasm] <-> Methanol [cytosol]
   Genes: none (spontaneous)

56. Methanesulfonate transport via ABC system (periplasm)
   ATP [cytosol] + H2O [cytosol] + Methanesulfonate [periplasm] -> ADP [cytosol] + H+ [cytosol] + Methanesulfonate [cytosol] + Phosphate [cytosol]
   Genes: WP_066323570.1 and WP_066323573.1 and WP_066323580.1

57. Orotate transport via proton symport (2 H) (periplasm)
   2 H+ [periplasm] + Orotate [periplasm] -> 2 H+ [cytosol] + Orotate [cytosol]
   Genes: WP_066340321.1

58. Oxalate:Formate antiporter (periplasm)
   Formate [cytosol] + Oxalate [periplasm] <-> Oxalate [cytosol] + Formate [periplasm]

59. Phosphatidate transport via ABC system (n-C12:0, periplasm)
   ATP [cytosol] + H2O [cytosol] + 1,2-didodecanoyl-sn-glycerol 3-phosphate [cytosol] -> ADP [cytosol] + H+ [cytosol] + Phosphate [cytosol] + 1,2-didodecanoyl-sn-glycerol 3-phosphate [periplasm]
   Genes: WP_066336044.1 or WP_066339719.1

60. Phosphatidate transport via ABC system (n-C14:0, periplasm)
   ATP [cytosol] + H2O [cytosol] + 1,2-ditetradecanoyl-sn-glycerol 3-phosphate [cytosol] -> ADP [cytosol] + H+ [cytosol] + Phosphate [cytosol] + 1,2-ditetradecanoyl-sn-glycerol 3-phosphate [periplasm]
   Genes: WP_066336044.1 or WP_066339719.1

61. Phosphatidate transport via ABC system (n-C14:1, periplasm)
   ATP [cytosol] + H2O [cytosol] + 1,2-ditetradec-7-enoyl-sn-glycerol 3-phosphate [cytosol] -> ADP [cytosol] + H+ [cytosol] + Phosphate [cytosol] + 1,2-ditetradec-7-enoyl-sn-glycerol 3-phosphate [periplasm]
   Genes: WP_066336044.1 or WP_066339719.1

62. Phosphatidate transport via ABC system (n-C16:0, periplasm)
   ATP [cytosol] + H2O [cytosol] + 1,2-dihexadecanoyl-sn-glycerol 3-phosphate [cytosol] -> ADP [cytosol] + H+ [cytosol] + Phosphate [cytosol] + 1,2-dihexadecanoyl-sn-glycerol 3-phosphate [periplasm]
   Genes: WP_066336044.1 or WP_066339719.1

63. Phosphatidate transport via ABC system (n-C16:1, periplasm)
   ATP [cytosol] + H2O [cytosol] + 1,2-dihexadec-9-enoyl-sn-glycerol 3-phosphate [cytosol] -> ADP [cytosol] + H+ [cytosol] + Phosphate [cytosol] + 1,2-dihexadec-9-enoyl-sn-glycerol 3-phosphate [periplasm]
   Genes: WP_066336044.1 or WP_066339719.1

64. Phosphatidate transport via ABC system (n-C18:0, periplasm)
   ATP [cytosol] + H2O [cytosol] + 1,2-dioctadecanoyl-sn-glycerol 3-phosphate [cytosol] -> ADP [cytosol] + H+ [cytosol] + Phosphate [cytosol] + 1,2-dioctadecanoyl-sn-glycerol 3-phosphate [periplasm]
   Genes: WP_066336044.1 or WP_066339719.1

65. Phosphatidate transport via ABC system (n-C18:1, periplasm)
   ATP [cytosol] + H2O [cytosol] + 1,2-dioctadec-11-enoyl-sn-glycerol 3-phosphate [cytosol] -> ADP [cytosol] + H+ [cytosol] + Phosphate [cytosol] + 1,2-dioctadec-11-enoyl-sn-glycerol 3-phosphate [periplasm]
   Genes: WP_066336044.1 or WP_066339719.1

66. Phenylacetic acid transport via sodium symport MSF
   Sodium [periplasm] + Phenylacetic acid [periplasm] <-> Sodium [cytosol] + Phenylacetic acid [cytosol]

67. Phosphatidylethanolamine transport via ABC system (n-C14:0, periplasm)
   ATP [cytosol] + H2O [cytosol] + Phosphatidylethanolamine (ditetradecanoyl, n-C14:0) [cytosol] -> ADP [cytosol] + H+ [cytosol] + Phosphate [cytosol] + Phosphatidylethanolamine (ditetradecanoyl, n-C14:0) [periplasm]
   Genes: WP_066336044.1 or WP_066339719.1

68. Phosphatidylethanolamine transport via ABC system (n-C18:1, periplasm)
   ATP [cytosol] + H2O [cytosol] + Phosphatidylethanolamine (dioctadec-11-enoyl, n-C18:1) [cytosol] -> ADP [cytosol] + H+ [cytosol] + Phosphate [cytosol] + Phosphatidylethanolamine (dioctadec-11-enoyl, n-C18:1) [periplasm]
   Genes: WP_066331420.1 or WP_066336044.1 or WP_066339719.1

69. Phosphatidylglycerol transport via ABC system (n-C12:0, periplasm)
   ATP [cytosol] + H2O [cytosol] + Phosphatidylglycerol (didodecanoyl, n-C12:0) [cytosol] -> ADP [cytosol] + H+ [cytosol] + Phosphate [cytosol] + Phosphatidylglycerol (didodecanoyl, n-C12:0) [periplasm]
   Genes: WP_066336044.1 or WP_066339719.1

70. Phosphatidylglycerol transport via ABC system (n-C14:1, periplasm)
   ATP [cytosol] + H2O [cytosol] + Phosphatidylglycerol (ditetradec-7-enoyl, n-C14:1) [cytosol] -> ADP [cytosol] + H+ [cytosol] + Phosphate [cytosol] + Phosphatidylglycerol (ditetradec-7-enoyl, n-C14:1) [periplasm]
   Genes: WP_066336044.1 or WP_066339719.1

71. Phosphatidylglycerol transport via ABC system (n-C16:0, periplasm)
   ATP [cytosol] + H2O [cytosol] + Phosphatidylglycerol (dihexadecanoyl, n-C16:0) [cytosol] -> ADP [cytosol] + H+ [cytosol] + Phosphate [cytosol] + Phosphatidylglycerol (dihexadecanoyl, n-C16:0) [periplasm]
   Genes: WP_066336044.1 or WP_066339719.1

72. Phosphatidylglycerol transport via ABC system (n-C16:1, periplasm)
   ATP [cytosol] + H2O [cytosol] + Phosphatidylglycerol (dihexadec-9-enoyl, n-C16:1) [cytosol] -> ADP [cytosol] + H+ [cytosol] + Phosphate [cytosol] + Phosphatidylglycerol (dihexadec-9-enoyl, n-C16:1) [periplasm]
   Genes: WP_066336044.1 or WP_066339719.1

73. Phosphatidylglycerol transport via ABC system (n-C18:1, periplasm)
   ATP [cytosol] + H2O [cytosol] + Phosphatidylglycerol (dioctadec-11-enoyl, n-C18:1) [cytosol] -> ADP [cytosol] + H+ [cytosol] + Phosphate [cytosol] + Phosphatidylglycerol (dioctadec-11-enoyl, n-C18:1) [periplasm]
   Genes: WP_066336044.1 or WP_066339719.1

74. Phosphatidylglycerophosphate transport via ABC system (n-C12:0, periplasm)
   ATP [cytosol] + H2O [cytosol] + Phosphatidylglycerophosphate (didodecanoyl, n-C12:0) [cytosol] -> ADP [cytosol] + H+ [cytosol] + Phosphate [cytosol] + Phosphatidylglycerophosphate (didodecanoyl, n-C12:0) [periplasm]
   Genes: WP_066331420.1 or WP_066336044.1 or WP_066339719.1

75. Phosphatidylglycerophosphate transport via ABC system (n-C14:1, periplasm)
   ATP [cytosol] + H2O [cytosol] + Phosphatidylglycerophosphate (ditetradec-7-enoyl, n-C14:1) [cytosol] -> ADP [cytosol] + H+ [cytosol] + Phosphate [cytosol] + Phosphatidylglycerophosphate (ditetradec-7-enoyl, n-C14:1) [periplasm]
   Genes: WP_066336044.1 or WP_066339719.1

76. Phosphatidylglycerophosphate transport via ABC system (n-C16:0, periplasm)
   ATP [cytosol] + H2O [cytosol] + Phosphatidylglycerophosphate (dihexadecanoyl, n-C16:0) [cytosol] -> ADP [cytosol] + H+ [cytosol] + Phosphate [cytosol] + Phosphatidylglycerophosphate (dihexadecanoyl, n-C16:0) [periplasm]
   Genes: WP_066331420.1 or WP_066336044.1 or WP_066339719.1

77. Phosphatidylglycerophosphate transport via ABC system (n-C18:1, periplasm)
   ATP [cytosol] + H2O [cytosol] + Phosphatidylglycerophosphate (dioctadec-11-enoyl, n-C18:1) [cytosol] -> ADP [cytosol] + H+ [cytosol] + Phosphate [cytosol] + Phosphatidylglycerophosphate (dioctadec-11-enoyl, n-C18:1) [periplasm]
   Genes: WP_066331420.1 or WP_066336044.1 or WP_066339719.1

78. Protoheme transport via ABC system (periplasm), EC 3.6.3.41
   ATP [cytosol] + H2O [cytosol] + Protoheme [cytosol] -> ADP [cytosol] + H+ [cytosol] + Phosphate [cytosol] + Protoheme [periplasm]
   Genes: WP_066334425.1 and WP_066334450.1 and WP_083964662.1

79. Pantothenate sodium symporter (periplasm)
   Sodium [periplasm] + (R)-Pantothenate [periplasm] -> Sodium [cytosol] + (R)-Pantothenate [cytosol]
   Genes: WP_066325410.1

80. H+/Propionate symporter (periplasm)
   H+ [periplasm] + Propionate (n-C3:0) [periplasm] -> H+ [cytosol] + Propionate (n-C3:0) [cytosol]
   Genes: WP_066328668.1

81. Na+/Propionate symporter (periplasm)
   Sodium [periplasm] + Propionate (n-C3:0) [periplasm] -> Sodium [cytosol] + Propionate (n-C3:0) [cytosol]
   Genes: WP_066328668.1 or WP_066333709.1

82. L-Prolinylglycine (Pro-Gly) transport via ABC system (periplasm)
   ATP [cytosol] + H2O [cytosol] + L-Prolinylglycine [periplasm] -> ADP [cytosol] + H+ [cytosol] + Phosphate [cytosol] + L-Prolinylglycine [cytosol]
   Genes: (WP_066335244.1 and WP_066335254.1 and WP_066335262.1 and WP_066335525.1 and WP_066337126.1) or (WP_066335244.1 and WP_066335254.1 and WP_066335262.1 and WP_066335525.1 and WP_066341084.1)

83. Na+/Proline-L symporter (periplasm)
   Sodium [periplasm] + L-Proline [periplasm] -> Sodium [cytosol] + L-Proline [cytosol]
   Genes: WP_066333709.1

84. Psicoselysine transport via proton symport (periplasm)
   H+ [periplasm] + Psicoselysine [periplasm] -> H+ [cytosol] + Psicoselysine [cytosol]

85. Putrescine transport via ABC system (periplasm), EC 3.6.3.31
   ATP [cytosol] + H2O [cytosol] + Putrescine [periplasm] -> ADP [cytosol] + H+ [cytosol] + Phosphate [cytosol] + Putrescine [cytosol]
   Genes: WP_066328097.1

86. Putrescine transport in via proton symport
   H+ [periplasm] + Putrescine [periplasm] -> H+ [cytosol] + Putrescine [cytosol]
   Genes: WP_066323904.1

87. Pyruvate transport via sodium symport
   Sodium [periplasm] + Pyruvate [periplasm] -> Sodium [cytosol] + Pyruvate [cytosol]
   Genes: WP_066328668.1

88. D-ribose transport via ABC system (periplasm), EC 3.6.3.17
   ATP [cytosol] + H2O [cytosol] + D-Ribose [periplasm] -> ADP [cytosol] + H+ [cytosol] + Phosphate [cytosol] + D-Ribose [cytosol]
   Genes: WP_066328037.1 or (WP_066324402.1 and WP_066324406.1 and WP_066324414.1) or (WP_066323702.1 and WP_066325081.1 and WP_066329286.1 and WP_066329293.1) or (WP_066324402.1 and WP_066324406.1 and WP_066324414.1 and WP_066324416.1) or (WP_066324682.1 and WP_066325081.1 and WP_066329286.1 and WP_066337974.1)

89. Salicin transport via PEPPyr  periplasm
   Phosphoenolpyruvate [cytosol] + Salicin [periplasm] -> Pyruvate [cytosol] + Salicin 6-phosphate [cytosol]

90. L-serine via sodium symport (periplasm)
   Sodium [periplasm] + L-Serine [periplasm] -> Sodium [cytosol] + L-Serine [cytosol]
   Genes: WP_066328260.1

91. Sulfoacetate transport via ABC system (periplasm)
   ATP [cytosol] + H2O [cytosol] + Sulfoacetate [periplasm] -> ADP [cytosol] + H+ [cytosol] + Phosphate [cytosol] + Sulfoacetate [cytosol]
   Genes: WP_066323570.1 and WP_066323573.1 and WP_066323580.1

92. Taurine transport via ABC system (periplasm), EC 3.6.3.36
   ATP [cytosol] + H2O [cytosol] + Taurine [periplasm] -> ADP [cytosol] + H+ [cytosol] + Phosphate [cytosol] + Taurine [cytosol]
   Genes: WP_066323570.1 and WP_066323573.1 and WP_066323580.1

93. Thymidine transport in via proton symport (periplasm)
   H+ [periplasm] + Thymidine [periplasm] <-> H+ [cytosol] + Thymidine [cytosol]
   Genes: WP_066329144.1

94. L-threonine reversible transport via proton symport (periplasm)
   H+ [periplasm] + L-Threonine [periplasm] <-> H+ [cytosol] + L-Threonine [cytosol]

95. L-threonine  via sodium symport (periplasm)
   Sodium [periplasm] + L-Threonine [periplasm] -> Sodium [cytosol] + L-Threonine [cytosol]
   Genes: WP_066328260.1

96. L-tyrosine reversible transport via proton symport (periplasm)
   H+ [periplasm] + L-Tyrosine [periplasm] <-> H+ [cytosol] + L-Tyrosine [cytosol]
   Genes: WP_066325331.1 or WP_066325412.1

97. UHBZ1t LPAREN pp RPAREN
   H+ [periplasm] + 4-Hydroxybenzoate [periplasm] <-> 4-Hydroxybenzoate [cytosol] + H+ [cytosol]

98. Uridine transport in via proton symport (periplasm)
   H+ [periplasm] + Uridine [periplasm] <-> H+ [cytosol] + Uridine [cytosol]
   Genes: WP_066329144.1

99. Xanthosine transport via proton symport (periplasm)
   H+ [periplasm] + Xanthosine [periplasm] <-> H+ [cytosol] + Xanthosine [cytosol]
   Genes: WP_066329144.1

100. D-xylose transport via ABC system (periplasm)
   ATP [cytosol] + H2O [cytosol] + D-Xylose [periplasm] -> ADP [cytosol] + H+ [cytosol] + Phosphate [cytosol] + D-Xylose [cytosol]
   Genes: WP_066331347.1 and WP_066331350.1 and WP_083964537.1

101. D-xylose transport in via proton symport (periplasm)
   H+ [periplasm] + D-Xylose [periplasm] -> H+ [cytosol] + D-Xylose [cytosol]
   Genes: WP_066329834.1 or WP_083964401.1

102. L-xylulose transport in via proton symport (periplasm)
   H+ [periplasm] + L-Xylulose [periplasm] -> H+ [cytosol] + L-Xylulose [cytosol]
   Genes: WP_066335594.1 and WP_066335596.1 and WP_083964385.1

103. L-arabinose transport via proton symport (periplasm)
   L-Arabinose [periplasm] + H+ [periplasm] <-> L-Arabinose [cytosol] + H+ [cytosol]

104. L-arabinose transport via proton antiport (periplasm)
   L-Arabinose [cytosol] + H+ [periplasm] -> H+ [cytosol] + L-Arabinose [periplasm]
   Genes: WP_066327981.1

105. Chromate transport via ABC system (periplasm)
   ATP [cytosol] + H2O [cytosol] + Chromate [periplasm] -> ADP [cytosol] + H+ [cytosol] + Phosphate [cytosol] + Chromate [cytosol]

106. Chromate transport out via proton antiport (cytoplasm to periplasm)
   H+ [periplasm] + Chromate [cytosol] -> H+ [cytosol] + Chromate [periplasm]
   Genes: WP_066324119.1 and WP_066324185.1

107. Melibiose transport in via symport (periplasm)
   H+ [periplasm] + Melibiose [periplasm] -> H+ [cytosol] + Melibiose [cytosol]
   Genes: WP_066324594.1 or WP_066340889.1

108. Melibiose transport in via antiport (periplasm)
   Melibiose [cytosol] + H+ [periplasm] -> H+ [cytosol] + Melibiose [periplasm]
   Genes: WP_066327981.1

Genes: WP_066325446.1, WP_066328668.1, WP_066336619.1, WP_066329144.1, WP_066335244.1, WP_066335254.1, WP_066335262.1, WP_066335525.1, WP_066337126.1, WP_066341084.1, WP_066327981.1, WP_066324253.1, WP_066328057.1, WP_066340321.1, WP_066323988.1, WP_066323570.1, WP_066323573.1, WP_066323580.1, WP_066338216.1, WP_066324308.1, WP_066330686.1, WP_066324119.1, WP_066324185.1, WP_066329047.1, WP_066335670.1, WP_066338816.1, WP_066337383.1, WP_066324402.1, WP_066324406.1, WP_066324414.1, WP_066324416.1, WP_066339270.1, WP_066329216.1, WP_066339505.1, WP_066338443.1, WP_066325331.1, WP_066328734.1, WP_066338478.1, WP_066332844.1, WP_066324594.1, WP_066340889.1, WP_066336044.1, WP_066339719.1, WP_066331420.1, WP_066334425.1, WP_066334450.1, WP_083964662.1, WP_066325410.1, WP_066333709.1, WP_066328097.1, WP_066323904.1, WP_066328037.1, WP_066323702.1, WP_066325081.1, WP_066329286.1, WP_066329293.1, WP_066324682.1, WP_066337974.1, WP_066328260.1, WP_066325412.1, WP_066331347.1, WP_066331350.1, WP_083964537.1, WP_066329834.1, WP_083964401.1, WP_066335594.1, WP_066335596.1, WP_083964385.1

Subsystem: Transport, Inner Membrane